AGORA2 Porphyromonas gingivalis TDC60: Biotin metabolism
Organism: Porphyromonas gingivalis TDC60
14 reactions and 4 genes.
Reactions are grouped by the subsystem they have in other AGORA2 strains.

reaction | equation | compartment | EC | gene rule | PMID
AOXSr: 8-amino-7-oxononanoate synthase | L-alanine + H+ + Pimeloyl-CoA ⇌ 8-Amino-7-oxononanoate + CO2 + CoA | cytoplasm | 2.3.1.47 | - | -
AMAOTr: adenosylmethionine-8-amino-7-oxononanoate transaminase | 8-Amino-7-oxononanoate + S-Adenosyl-L-methionine ⇌ S-Adenosyl-4-methylthio-2-oxobutanoate + 7,8-Diaminononanoate | cytoplasm | 2.6.1.62 | 1030843.3.1295.peg | -
DBTS: dethiobiotin synthase | ATP + CO2 + 7,8-Diaminononanoate → ADP + Dethiobiotin + 3 H+ + phosphate | cytoplasm | 6.3.3.3 | 1030843.3.305.peg | -
BTS4: Biotin synthase | S-Adenosyl-L-methionine + Dethiobiotin + Sulfur → Biotin + 5-Deoxyadenosine + H+ + L-methionine | cytoplasm | 2.8.1.6 | 1030843.3.1294.peg | -
MALCOAMT: Malonyl-CoA methyltransferase BioC | S-Adenosyl-L-methionine + Malonyl-CoA → S-Adenosyl-L-homocysteine + Malonyl-CoA methyl ester | cytoplasm | 2.1.1.197 | - | -
MALCOACD: Malonyl-CoA condensation catalyzed by FabH | H+ + Malonyl-[acyl-carrier protein] + Malonyl-CoA methyl ester → 3-ketoglutaryl-ACP methyl ester + CO2 + CoA | cytoplasm | - | - | -
3OAACPR1: 3-ketoacyl-ACP-reductase (FabG) | 3-ketoglutaryl-ACP methyl ester + H+ + NADPH → 3-hydroxyglutaryl-ACP methyl ester + NADP+ | cytoplasm | - | - | -
3HACPR1: 3-hydroxyacyl-ACP-dehydratase (FabZ) | 3-hydroxyglutaryl-ACP methyl ester → Enoylglutaryl-ACP methyl ester + H2O | cytoplasm | - | - | -
EACPR1: Enoyl-ACP-reductase (FabI) | Enoylglutaryl-ACP methyl ester + H+ + NADPH → Glutaryl-ACP methyl ester + NADP+ | cytoplasm | - | - | -
GACPCD: Glutaryl-ACP condensation catalyzed by FabB or FabF | Glutaryl-ACP methyl ester + H+ + Malonyl-[acyl-carrier protein] → 3-ketopimeloyl-ACP methyl ester + acyl carrier protein + CO2 | cytoplasm | - | - | -
3OAACPR2: 3-ketoacyl-ACP-reductase (FabG) | 3-ketopimeloyl-ACP methyl ester + H+ + NADPH → 3-hydroxypimeloyl-ACP methyl ester + NADP+ | cytoplasm | - | - | -
3HACPR2: 3-hydroxyacyl-ACP-dehydratase (FabZ) | 3-hydroxypimeloyl-ACP methyl ester → Enoylpimeloyl-ACP methyl ester + H2O | cytoplasm | - | - | -
EACPR2: Enoyl-ACP-reductase (FabI) | Enoylpimeloyl-ACP methyl ester + H+ + NADPH → NADP+ + Pimeloyl-ACP methyl ester | cytoplasm | - | - | -
PMACPME: Cleavage of ester from pimeloyl-ACP methyl ester (BioH) | H2O + Pimeloyl-ACP methyl ester → H+ + methanol + Pimeloyl-ACP | cytoplasm | 3.1.1.85 | 1030843.3.630_7.peg | -